Selenocompound metabolism in unclassified Bacteroidales (metagenomic species pangenome msp_1978)
Subsystem of Gut microbiome atlas model msp_1978, a genome-scale metabolic model of unclassified Bacteroidales (metagenomic species pangenome msp_1978). It holds 6 reactions.
The model file names no subsystems; reactions are grouped by the subsystem or pathway that their identifiers have in BiGG, VMH, KEGG or MetaCyc, so a group may be only a fragment of its pathway.

- H2O + Selenomethionine <-> NH3 + 2-Oxobutyrate + Methaneselenol in the cytosol. Selenomethionine methanethiol-lyase (deaminating) (EC 4.4.1.11), no gene assigned.
- ATP + Selenate <-> PPi + Adenylylselenate in the cytosol. ATP:sulfate adenylyltransferase (EC 2.7.7.4), no gene assigned.
- Selenocysteine + O-Succinylhomoserine <-> Succinate + H+ + Selenocystathionine in the cytosol. O-Succinyl-L-homoserine succinate-lyase (adding cysteine) (EC 2.5.1.48), no gene assigned.
- H2O + Selenocystathionine -> NH3 + Pyruvate + Selenohomocysteine in the cytosol. Selenocystathionine L-homocysteine-lyase (deaminating) (EC 4.4.1.8), no gene assigned.
- Selenocysteine + O-Phosphorylhomoserine <-> Phosphate + H+ + Selenocystathionine in the cytosol. O-Phosphorylhomoserine succinate-lyase (adding cysteine) (EC 2.5.1.48), no gene assigned.
- 3 NADPH + 3 H+ + Selenite -> 3 H2O + 3 NADP + Selenide in the cytosol. Hydrogen selenide:NADP+ oxidoreductase (EC 1.8.1.-), no gene assigned.